A KEGG organism pathway
Organism: Orrella dioscoreae (Prokaryotes > Bacteria > Betaproteobacteria > Orrella)
Derived from the reference map by orthology, which does not show that the pathway is active here.

[Reaction sequence 1]
(1) D-Fructose 6-phosphate <=> D-Mannose 6-phosphate. D-Mannose 6-phosphate <=> D-Fructose 6-phosphate (R00772, EC 5.3.1.8). Catalysed by mannose-1-phosphate guanylyltransferase / mannose-6-phosphate isomerase: ODI_R2606.
(2) D-Mannose 6-phosphate <=> D-Mannose 1-phosphate (R01818, EC 5.4.2.8). Catalysed by phosphomannomutase / phosphoglucomutase: ODI_R3762.
(3) D-Mannose 1-phosphate => GDP-mannose. GTP + D-Mannose 1-phosphate <=> Diphosphate + GDP-mannose (R00885, EC 2.7.7.13). Catalysed by mannose-1-phosphate guanylyltransferase / mannose-6-phosphate isomerase: ODI_R2606.

[Further reactions]
* D-Fructose 1,6-bisphosphate => D-Fructose 6-phosphate. D-Fructose 1,6-bisphosphate + H2O <=> D-Fructose 6-phosphate + Orthophosphate (R00762, EC 3.1.3.11). Catalysed by fructose-1,6-bisphosphatase I: ODI_R1678.
* D-Fructose 1,6-bisphosphate <=> D-Glyceraldehyde 3-phosphate. D-Fructose 1,6-bisphosphate <=> Glycerone phosphate + D-Glyceraldehyde 3-phosphate (R01068, EC 4.1.2.13). Catalysed by fructose-bisphosphate aldolase, class II: ODI_R3294.
* D-Glyceraldehyde 3-phosphate <=> Glycerone phosphate (R01015, EC 5.3.1.1). Catalysed by triosephosphate isomerase (TIM): ODI_R1257.
* D-Fructose 1-phosphate <=> Glycerone phosphate + D-Glyceraldehyde (R02568, EC 4.1.2.13). Catalysed by fructose-bisphosphate aldolase, class II: ODI_R3294.
* D-Mannose => D-Mannose 6-phosphate. Protein N(pi)-phospho-L-histidine + D-Mannose <=> Protein histidine + D-Mannose 6-phosphate (R02630, EC 2.7.1.191). Catalysed by mannose PTS system EIIA component: ODI_R2575.
* L-Rhamnonate => 2-Dehydro-3-deoxy-L-rhamnonate. L-Rhamnonate <=> 2-Dehydro-3-deoxy-L-rhamnonate + H2O (R03774, EC 4.2.1.90). Catalysed by L-rhamnonate dehydratase: ODI_R3446.
* 2,4-Diketo-3-deoxy-L-fuconate => (S)-Lactate. 2,4-Diketo-3-deoxy-L-fuconate + H2O <=> (S)-Lactate + Pyruvate (R10691, EC 3.7.1.26). Catalysed by 2,4-didehydro-3-deoxy-L-rhamnonate hydrolase: ODI_R1803.
* L-Fuculose 1-phosphate => (S)-Lactaldehyde + Glycerone phosphate. L-Fuculose 1-phosphate <=> Glycerone phosphate + (S)-Lactaldehyde (R02262, EC 4.1.2.17). Catalysed by L-fuculose-phosphate aldolase: ODI_R1506.

Name of this pathway: Fructose and mannose metabolism - Orrella dioscoreae
KEGG pathway odi00051
Class: Metabolism > Carbohydrate metabolism

[Modules complete in this genome]
* GDP-Man biosynthesis, Fru-6P => GDP-Man (M01000)
